Amino acids and related molecules in Clostridium gasigenes DSM 12272
Subsystem of EMBL GEMs Clostridium gasigenes DSM 12272, a genome-scale metabolic model of Clostridium gasigenes DSM 12272. It holds 6 reactions and 4 genes.
The model file names no subsystems; reactions are grouped by the subsystem or pathway that their identifiers have in BiGG, VMH, KEGG or MetaCyc, so a group may be only a fragment of its pathway.

reaction | equation | compartment | EC | gene rule | PMID
Histidinol phosphate transaminase | L-Glutamate + 3-(Imidazol-4-yl)-2-oxopropyl phosphate -> 2-Oxoglutarate + H+ + L-Histidinol phosphate | cytosol | 2.6.1.9 | WP_089967348.1 | -
Ornithine transacetylase | N2-Acetyl-L-ornithine + L-Glutamate <-> N-Acetyl-L-glutamate + L Ornithine | cytosol | 2.3.1.35 | - | -
Ornithine carbamoyltransferase | Carbamoyl phosphate + L Ornithine <-> L-Citrulline + H+ + Phosphate | cytosol | 2.1.3.3 | WP_089970365.1 | -
Tryptophanase  L cysteine | L-Cysteine + H2O -> H+ + Hydrogen sulfide + Ammonium + Pyruvate | cytosol | 4.4.1.1, 4.4.1.28, 4.4.1.8 | WP_089969256.1 | -
L methionine R oxide reductase  trdrd | Reduced thioredoxin + L methionine R oxide -> H2O + L-Methionine + Oxidized thioredoxin | cytosol | - | msrB [WP_089971249_1] | -
L methionine R oxide  H2O2 | Hydrogen peroxide + L-Methionine -> H2O + L methionine R oxide | cytosol | - | msrB [WP_089971249_1] | -